# Cytoskeleton organisation > plastid movement > WEB1-PMI2 actin filament reorganisation complex

Organism: Erigeron canadensis
Source: MapMan bin assignment (PLAZA 5.0)

Cytoskeleton organisation > plastid movement > WEB1-PMI2 actin filament reorganisation complex > component WEB1 (3):
- ECA232G3222
- ECA246G1904
- ECA247G3398

Cytoskeleton organisation > plastid movement > WEB1-PMI2 actin filament reorganisation complex > component PMI2 (2):
- ECA232G5032
- ECA238G0899

Identifier: 20.5.7
Parent bin: Cytoskeleton organisation > plastid movement
Child terms with annotated genes: Cytoskeleton organisation > plastid movement > WEB1-PMI2 actin filament reorganisation complex > component WEB1 (3); Cytoskeleton organisation > plastid movement > WEB1-PMI2 actin filament reorganisation complex > component PMI2 (2)
